neoxanthin biosynthesis

Organism: Tarenaya hassleriana
Source: SpiderflowerCyc enzyme list, placed on PMN pathways by enzyme name (computationally predicted pathway/genome database)

Steps:
1. violaxanthin => trans-neoxanthin (EC 5.3.99.9; RXN1F-155)
   enzyme: neoxanthin synthase, encoded by LOC104805567
2. trans-neoxanthin => 9'-cis-neoxanthin (EC 5.2.1; RXN-8074)
   no enzyme is linked to this step in the database

Genes (1): LOC104805567

Identifier: PWY-6809
Pathway class: C40 Carotenoid Biosynthesis
Linked pathways: violaxanthin -> violaxanthin, antheraxanthin and zeaxanthin interconversion
Expected taxonomic range: Viridiplantae
References: PMID 11029576, 11094161

Summary (from the reference record of this pathway):
Neoxanthin is an allenic xanthophyll recognized as the last product of carotenoid synthesis in green plants [PMID 11029576]. Neoxanthin is believed to play two key roles: i) it is a part of the light-harvesting complex (LHC) ii) it is a precursor to the plant growth hormone abscisic acid (ABA) [PMID 11094161]. Loss of neoxanthin in parasitic plants like Cuscuta, and its impact on LHC, is under investigations [PMID 14610095]. Neoxanthin synthase catalyzes the conversion of the di-epoxidated precursor violaxanthin into trans-neoxanthin. The enzyme has been isolated from Solanum tuberosum (potato) and Solanum lycopersicum (tomato)" [PMID 11029576].
